# Thiamine metabolism - Leishmania orientalis
KEGG pathway loi00730
Organism: Leishmania orientalis (Eukaryotes > Protists > Euglenozoa > Kinetoplasts)
Derived from the reference map by orthology, which does not show that the pathway is active here.
Class: Metabolism > Metabolism of cofactors and vitamins

Reactions:
Thiamin diphosphate => Thiamin triphosphate. Thiamin diphosphate + ADP <=> Thiamin triphosphate + AMP (R11319, EC 2.7.4.3). Catalysed by adenylate kinase: LSCM4_00137 (92356160), LSCM4_00770 (92356778), LSCM4_00771 (92356779), LSCM4_04598 (92360515), LSCM4_05857 (92361721), LSCM4_07555 (92363373).
[Enzyme]-cysteine + L-Cysteine => [Enzyme]-S-sulfanylcysteine. [Enzyme]-cysteine + L-Cysteine <=> [Enzyme]-S-sulfanylcysteine + L-Alanine (R07460, EC 2.8.1.7). Catalysed by cysteine desulfurase: LSCM4_04180 (92360103).
